A KEGG organism pathway
Organism: Dipodomys ordii (Ord's kangaroo rat) (Eukaryotes > Animals > Mammals > Rodents)
Derived from the reference map by orthology, which does not show that the pathway is active here.

Interactions and regulation (reference wiring, genes placed by orthology):
- Calcitriol binds Vdr.
- Vdr induces expression of Slc34a2/Slc34a1/Slc34a3, Trpv6, S100g, Atp2b2 group (Atp2b2, Atp2b4, Atp2b1, Atp2b3) and Slc8a3/Slc8a1/Slc8a2.
- Calcium cation binds S100g.
- S100g dissociates from Calcium cation.
- Copper binds 105994411 [MT1_2]/105994421 [MT1_2]/105994481 [MT1_2].
- 105994411 [MT1_2]/105994421 [MT1_2]/105994481 [MT1_2] binds Zinc cation.
- Slc40a1/105991716 [SLC40A1] binds Hephl1/Heph.
- Copper binds Atox1.

Genes:
- Hmox1 (105992110): heme oxygenase 1 [K00510; EC 1.14.14.18]
- Fthl17 (105993440): ferritin heavy polypeptide-like 17 [K00522; EC 1.16.3.1]
- Fth1 (105995525): ferritin heavy chain [K00522; EC 1.16.3.1]
- Fxyd2 (105980812): sodium/potassium-transporting ATPase subunit gamma (FXYD domain-containing ion transport regulator 2) [K01538]
- Atp1a1 (105991925): sodium/potassium-transporting ATPase subunit alpha-1 [K01539; EC 7.2.2.13]
- 105996415: sodium/potassium-transporting ATPase subunit alpha-4-like [K01539; EC 7.2.2.13]
- Atp1a2 (105996538): sodium/potassium-transporting ATPase subunit alpha-2 [K01539; EC 7.2.2.13]
- Atp1a3 (105998060): sodium/potassium-transporting ATPase subunit alpha-3 [K01539; EC 7.2.2.13]
- Atp1b2 (105983410): sodium/potassium-transporting ATPase subunit beta-2 [K01540]
- Atp1b1 (105985138): sodium/potassium-transporting ATPase subunit beta-1 [K01540]
- Atp1b4 (105986982): protein ATP1B4 isoform X1 [K01540]
- 105995211: sodium/potassium-transporting ATPase subunit beta [K01540]
- Atp1b3 (105995971): sodium/potassium-transporting ATPase subunit beta-3 [K01540]
- Trpv6 (105989570): transient receptor potential cation channel subfamily V member 6 [K04975]
- Trpm6 (105987196): transient receptor potential cation channel subfamily M member 6 [K04981; EC 2.7.11.1]
- Trpm7 (105981106): transient receptor potential cation channel subfamily M member 7 [K04982; EC 2.7.11.1]
- Clcn2 (105998381): chloride channel 2 [K05011]
- Slc6a19 (105983856): solute carrier family 6 (neurotransmitter transporter) member 19 [K05334]
- Slc8a3 (105984265): solute carrier family 8 (sodium/calcium exchanger) [K05849]
- Slc8a1 (105986874): solute carrier family 8 (sodium/calcium exchanger) [K05849]
- Slc8a2 (105997977): solute carrier family 8 (sodium/calcium exchanger) [K05849]
- Atp2b2 (105981289): plasma membrane calcium-transporting ATPase 2 isoform X1 [K05850; EC 7.2.2.10]
- Atp2b4 (105986503): plasma membrane calcium-transporting ATPase 4 [K05850; EC 7.2.2.10]
- Atp2b1 (105987569): plasma membrane calcium-transporting ATPase 1 [K05850; EC 7.2.2.10]
- Atp2b3 (106000115): plasma membrane calcium-transporting ATPase 3 [K05850; EC 7.2.2.10]
- Atox1 (105998942): copper chaperone [K07213]
- 105994489: cytochrome b reductase 1 isoform X1 [K08370; EC 7.2.1.3]
- Vdr (105987558): vitamin D3 receptor [K08539]
- Slc9a3 (105983787): solute carrier family 9 (sodium/hydrogen exchanger), member 3 [K12040]
- Ftl (105994392): ferritin light chain [K13625]
- Slc26a3 (105999658): solute carrier family 26 (chloride anion exchanger), member 3 [K14078]
- 105980560: solute carrier family 5 (sodium/glucose cotransporter), member 1 [K14158]
- Slc5a1 (105984151): solute carrier family 5 (sodium/glucose cotransporter), member 1 [K14158]
- Slc46a1 (105985821): proton-coupled folate transporter [K14613]
- Slc34a2 (105980158): solute carrier family 34 (sodium-dependent phosphate cotransporter) [K14683]
- Slc34a1 (105985510): solute carrier family 34 (sodium-dependent phosphate cotransporter) [K14683]
- Slc34a3 (105995557): solute carrier family 34 (sodium-dependent phosphate cotransporter) [K14683]
- 105991716: solute carrier family 40 (iron-regulated transporter), member 1 [K14685]
- Slc40a1 (105995739): solute carrier family 40 (iron-regulated transporter), member 1 [K14685]
- Slc31a1 (105996163): solute carrier family 31 (copper transporter), member 1 [K14686]
- Slc30a1 (105984924): solute carrier family 30 (zinc transporter), member 1 [K14688]
- Slc26a9 (105986478): solute carrier family 26 (sulfate anion transporter), member 9 [K14706]
- Slc39a4 (105999010): solute carrier family 39 (zinc transporter), member 4 [K14710]
- S100g (105997639): protein S100-G [K14734]
- Hephl1 (105995152): hephaestin-like protein 1 [K14735; EC 1.16.3.1]
- Heph (105999311): hephaestin [K14735; EC 1.16.3.1]
- Steap1 (105992926): metalloreductase STEAP1 [K14737; EC 1.16.1.-]
- Steap2 (105992894): metalloreductase STEAP2 [K14738; EC 1.16.1.-]
- 105994411: metallothionein-1E-like [K14739]
- 105994421: metallothionein-1E [K14739]
- 105994481: metallothionein-2 [K14739]
- Atp7a (105995206): copper-transporting ATPase 1 [K17686; EC 7.2.2.8]
- Atp7b (105999719): copper-transporting ATPase 2 [K17686; EC 7.2.2.8]
- Slc11a2 (105987543): natural resistance-associated macrophage protein 2 [K21398]
- Hmox2 (105982226): heme oxygenase 2 [K21418; EC 1.14.14.18]

Name of this pathway: Mineral absorption - Dipodomys ordii (Ord's kangaroo rat)
KEGG pathway dord04978
Class: Organismal Systems > Digestive system

Minerals are one of the five fundamental groups of nutrients needed to sustain life. Of the minerals, calcium plays innumerable roles in our bodies, serving as a main component of bone as well as an intracellular messenger in muscle contraction/relaxation, neural networks, the immune system, and endocrine/exocrine cells. Iron, copper, and other metals are required for redox reactions (as cofactors) and for oxygen transport and binding (in hemoglobin and myoglobin). Many enzymes require specific metal atoms to complete their catalytic functions. Animal tissues need moderate quantities of some elements (Ca, P, K, Na, Mg, S, and Cl) and trace amounts of others (Mn, Fe, I, Co, Cr, Cu, Zn, and Se). The minerals are absorbed by either passive or active transport systems through the intestinal mucosa, often using specialized transport proteins, such as ferritin for Fe3+ and vitamin D-induced protein for calcium.
